Organism: Hirschia baltica ATCC 49814, genome GCF_000023785.1 (Alphaproteobacteria); 4 of 4 orthologous groups of one pathway present.

- ProB, Glutamate 5-kinase (COG0263; EC 2.7.2.11): HBAL_RS00830 (WP_012778025.1, 387 aa)
- ProA, Gamma-glutamyl phosphate reductase (COG0014; EC 1.2.1.41): HBAL_RS00825 (WP_012778024.1, 426 aa)
- ProC, Pyrroline-5-carboxylate reductase (COG0345; EC 1.5.1.2): HBAL_RS01555 (WP_012778171.1, 276 aa), HBAL_RS12965 (WP_015828399.1, 265 aa)
- OCDMu, Ornithine cyclodeaminase (COG2423; EC 4.3.1.12): HBAL_RS13465 (WP_015828496.1, 318 aa)

Pathway or system: Proline biosynthesis.
